Coenzyme metabolism > prenylquinone biosynthesis > solanesyl diphosphate synthase activities > solanesyl diphosphate synthase (SPS1/2)
Oryza brachyantha, MapMan bin assignment (PLAZA 5.0)

Identifier: 7.8.2.1
Parent bin: Coenzyme metabolism > prenylquinone biosynthesis > solanesyl diphosphate synthase activities

Genes assigned to this bin (2):
- LOC102703542 (probable solanesyl-diphosphate synthase 3, chloroplastic)
- LOC102721369 (solanesyl-diphosphate synthase 2, chloroplastic)
